AMP biosynthesis via salvage pathway in Nocardioides pocheonensis

Class: Purine metabolism. Proteins placed by automatic annotation (unreviewed entries).

Sub-pathway: AMP from ADP
Step 1 of 1: adenylate kinase (EC 2.7.4.3). Genes: adk (EFL26_21060, A0A3N0GI75), adk (EFL26_04755, A0A3N0GVJ7)
  AMP + ATP = 2 ADP [RHEA:12973]

Sub-pathway: AMP from adenine
Step 1 of 1: adenine phosphoribosyltransferase (EC 2.4.2.7). Genes: apt (EFL26_15665, A0A3N0GL82)
  AMP + diphosphate = 5-phospho-alpha-D-ribose 1-diphosphate + adenine [RHEA:16609]
